Photorespiration

Organism: Eucalyptus grandis
Source: Plant Reactome R-EGR-1119312; GO: photorespiration (GO:0009853)

Inferred computationally, by protein orthology, from the curated rice pathway; names of forms and residue numbers follow that pathway's proteins.

Parent pathway: Metabolism and regulation

Steps (the source gives no order; links and order are inferred where one step's product is used by another):

Step 1. glycolate+O2 -> glyoxylate+H2O2
Inputs: glycolate
Outputs: glyoxylate
Takes place in: peroxisomal matrix
Catalysed by: Homologues of Glycolate oxidase, (S)-2-hydroxy-acid oxidase activity (EC 1.1.3.15)
Where:
  Homologues of Glycolate oxidase = any of LOC104440783, LOC104448640
Leads to: step 2

Step 2. serine+glyoxylate -> glycine+hydroxypyruvate
Inputs: L-Ser + glyoxylate
Outputs: hydroxypyruvate + Gly
Takes place in: peroxisomal matrix
Catalysed by: LOC104433868, L-serine:glyoxylate transaminase activity (EC 2.6.1.45)
Where:
  L-Ser = L-serine
  hydroxypyruvate = 3-hydroxypyruvic acid
  Gly = glycine
Leads to: step 3

Step 3. hydroxypyruvate+NADH -> glycerate+NAD+
Inputs: hydroxypyruvate + NADH
Outputs: glycerate + NAD+
Takes place in: peroxisomal matrix
Catalysed by: LOC104418951, hydroxypyruvate reductase (NADH) activity (EC 1.1.1.29)
Where:
  glycerate = D-glyceric acid

Step 4. D-ribulose-1,5-bisphosphate+O2 -> 2-phosphoglycolate+3-phosphoglycerate
Inputs: D-ribulose-1,5-bisphosphate + O2
Outputs: 2-phosphoglycolate + 3PG
Takes place in: chloroplast
Catalysed by: RuBisCO, ribulose-bisphosphate carboxylase activity (EC 4.1.1.39)
Where:
  D-ribulose-1,5-bisphosphate = D-ribose 1,5-bisphosphate
  2-phosphoglycolate = 2-phosphoglycolic acid
  3PG = 3-phosphonato-D-glycerate(3-)
  RuBisCO = complex of rbcS, Ghost homologue of rbcL
  rbcS = any of Homologues of rbcS, LOC104435953
  Homologues of rbcS = any of LOC104433278, LOC104425787, LOC104422107
Leads to: step 5

Step 5. 2-phosphoglycolate+H2O -> glycolate+phosphate
Inputs: 2-phosphoglycolate + H2O
Outputs: glycolate + phosphate
Takes place in: chloroplast
Catalysed by: Homologues of Phosphoglycolate phosphatase, phosphoglycolate phosphatase activity (EC 3.1.3.18)
Where:
  glycolate = glycolic acid
  Homologues of Phosphoglycolate phosphatase = any of LOC104445570, LOC104447514, EUGRSUZ_E03838, LOC104430617

Step 6. glycine+5,10-CH2-THF -> serine+THF
Inputs: Gly + 5,10-methylene-THF
Outputs: L-Ser + THF
Takes place in: mitochondrial matrix
Where:
  5,10-methylene-THF = (6R)-5,10-methylenetetrahydrofolate(2-)
  THF = (6S)-5,6,7,8-tetrahydrofolate(2-)
Leads to: step 7

Step 7. glycine+NAD+THF -> 5,10-ch2-THF+CO2+NH3+NADH
Inputs: Gly + NAD+ + THF
Outputs: 5,10-methylene-THF + CO2 + NADH + NH3
Takes place in: mitochondrial matrix
Catalysed by: GDC, glycine dehydrogenase (decarboxylating) activity (EC 1.4.4.2)
Where:
  GDC = complex of GDC-H, LOC104415266, Homologues of GDC-P, EUGRSUZ_E03909
  GDC-H = any of Homologues of GDC-H, LOC104442003
  Homologues of GDC-H = any of LOC104441202, LOC104445792
  Homologues of GDC-P = any of LOC104437845, LOC104436298
Leads to: step 6

Step 8. glycerate+ATP -> 3-phosphoglycerate+ADP
Inputs: glycerate + ATP
Outputs: ADP + 3PG
Takes place in: chloroplast

Members (19): EUGRSUZ_E03838, EUGRSUZ_E03909, LOC104415266, LOC104418951, LOC104422107, LOC104425787, LOC104430617, LOC104433278, LOC104433868, LOC104435953, LOC104436298, LOC104437845, LOC104440783, LOC104441202, LOC104442003, LOC104445570, LOC104445792, LOC104447514, LOC104448640